# GNRH1
Organism: Pan troglodytes

Receptors in cell-cell communication lists:
- GNRHR: listed by ConnectomeDB2025; inferred from the human pair; PMID 17452338